Tricarboxylic acid cycle in Yoonia rosea

Class: Carbohydrate metabolism. Proteins placed by automatic annotation (unreviewed entries).

Sub-pathway: isocitrate from oxaloacetate
Step 1 of 2: citrate synthase (unknown stereospecificity) (EC 2.3.3.16); citrate (Si)-synthase (EC 2.3.3.1). Genes: SAMN05421665_0481 (A0A1R3WID5)
  oxaloacetate + acetyl-CoA + H2O = citrate + CoA + H(+) [RHEA:16845]
Step 2 of 2: aconitate hydratase (EC 4.2.1.3); 2-methylisocitrate dehydratase (EC 4.2.1.99). Genes: SAMN05421665_1087 (A0A1R3WPY1)
  citrate = D-threo-isocitrate [RHEA:10336]
  (2S,3R)-3-hydroxybutane-1,2,3-tricarboxylate = 2-methyl-cis-aconitate + H2O [RHEA:17941]

Sub-pathway: succinate from succinyl-CoA (ligase route)
Step 1 of 1: succinate--CoA ligase (ADP-forming) (EC 6.2.1.5); succinate--CoA ligase (GDP-forming) (EC 6.2.1.4). Genes: sucD (SAMN05421665_2056, A0A1R3X3A8)
  succinate + ATP + CoA = succinyl-CoA + ADP + phosphate [RHEA:17661]
  GTP + succinate + CoA = succinyl-CoA + GDP + phosphate [RHEA:22120]
Step 1 of 1: succinate--CoA ligase (ADP-forming) (EC 6.2.1.5); succinate--CoA ligase (GDP-forming) (EC 6.2.1.4); malate--CoA ligase (EC 6.2.1.9). Genes: sucC (SAMN05421665_2055, A0A1R3X5N6)
  succinate + ATP + CoA = succinyl-CoA + ADP + phosphate [RHEA:17661]
  GTP + succinate + CoA = succinyl-CoA + GDP + phosphate [RHEA:22120]
  (S)-malate + ATP + CoA = (S)-malyl-CoA + ADP + phosphate [RHEA:26193]

Sub-pathway: fumarate from succinate (eukaryal route)
Step 1 of 1: succinate dehydrogenase (EC 1.3.5.1). Genes: SAMN05421665_2044 (A0A1R3X453), SAMN05421665_2041 (A0A1R3X5I5)
  a quinone + succinate = fumarate + a quinol [RHEA:40523]

Sub-pathway: (S)-malate from fumarate
Step 1 of 1: fumarate hydratase (EC 4.2.1.2). Genes: fumC (SAMN05421665_0618, A0A1R3WHU9)
  (S)-malate = fumarate + H2O [RHEA:12460]

Not placed at a step:
Other members. Genes: SAMN05421665_2045 (A0A1R3X3R9)
